A KEGG organism pathway
Organism: Collimonas arenae (Prokaryotes > Bacteria > Betaproteobacteria > Collimonas)
Genes are placed on KEGG's reference pathway by orthology. The organism may not use every step.

## Reactions
2-Hydroxy-2,4-pentadienoate => 4-Hydroxy-2-oxopentanoate. 2-Hydroxy-2,4-pentadienoate + H2O <=> 4-Hydroxy-2-oxopentanoate (R02601, EC 4.2.1.80). Catalysed by 2-keto-4-pentenoate hydratase: LT85_0050, LT85_0783.
2-Hydroxy-5-methyl-cis,cis-muconate <=> 2-Oxo-5-methyl-cis-muconate (R05389, EC 5.3.2.6). Catalysed by 4-oxalocrotonate tautomerase: LT85_1773, LT85_3965, LT85_4701.

## Compounds on the reference map, across all species
Pyruvate; Acetyl-CoA; Acetaldehyde; Propanoyl-CoA; Propanal; 2-Hydroxy-2,4-pentadienoate; Toluate; 2,3-Dihydroxytoluene; 4-Hydroxy-2-oxopentanoate; 2-Hydroxy-6-keto-2,4-heptadienoate; p-Cymene; p-Cumic alcohol; 4-Isopropylbenzaldehyde; p-Cumate; cis-2,3-Dihydroxy-2,3-dihydro-p-cumate; 2,3-Dihydroxy-p-cumate; 2-Hydroxy-3-carboxy-6-oxo-7-methylocta-2,4-dienoate; 2-Hydroxy-6-oxo-7-methylocta-2,4-dienoate; 1,6-Dihydroxy-5-methylcyclohexa-2,4-dienecarboxylate; cis-1,2-Dihydroxy-4-methylcyclohexa-3,5-diene-1-carboxylate; 4-Methylcatechol; 1,2-Dihydroxy-6-methylcyclohexa-3,5-dienecarboxylate; p-Xylene; 4-Methylbenzyl alcohol; p-Tolualdehyde; 2-Hydroxy-5-methyl-cis,cis-muconic semialdehyde; 4-Hydroxy-2-oxohexanoic acid; m-Xylene; 3-Methylbenzaldehyde; m-Methylbenzoate; o-Xylene; 2-Methylbenzyl alcohol; 2-Methylbenzaldehyde; o-Toluate; 3-Methylbenzyl alcohol; 2-Hydroxy-5-methyl-cis,cis-muconate; 2-Oxo-5-methyl-cis-muconate; 2-Hydroxy-cis-hex-2,4-dienoate

The pathway described above: Xylene degradation - Collimonas arenae
KEGG pathway care00622
Class: Metabolism > Xenobiotics biodegradation and metabolism

## Related pathways
Glycolysis / Gluconeogenesis; Citrate cycle (TCA cycle); Toluene degradation; Propanoate metabolism
